Organism: Corynebacterium ureicelerivorans. Proteins placed by automatic annotation (unreviewed entries).

Sub-pathway: FAD from FMN
Step 1 of 1: FAD synthase (EC 2.7.7.2); riboflavin kinase (EC 2.7.1.26). Genes: CUREI_07310 (A0A077HLD5)
  FMN + ATP + H(+) = FAD + diphosphate [RHEA:17237]
  riboflavin + ATP = FMN + ADP + H(+) [RHEA:14357]

Pathway: FAD biosynthesis (cofactor biosynthesis) in Corynebacterium ureicelerivorans.
